1816693.3 (emmamglass/ProbioticsAndWomensHealth): Streptomycin biosynthesis
Organism: Bacillus massiliglaciei
7 reactions and 13 genes.
The model file names no subsystems; reactions are grouped by the subsystem or pathway that their identifiers have in BiGG, VMH, KEGG or MetaCyc, so a group may be only a fragment of its pathway.
Gene identifiers with a prefix, such as eat:EAT1b_2794, appear to be sequence matches in KEGG and can belong to other species.

1. Myo-Inositol-1(Or 4)-Monophosphatase (rxn28001_c), EC 3.1.3.25
   Inositol 3-phosphate + H2O → Phosphate + L-Inositol  (cytosol)
   Genes: eat:EAT1b_2794 or bsj:UP17_07050

2. myo-Inositol:NAD+ 2-oxidoreductase (rxn00879_c), EC 1.1.1.18
   NAD + L-Inositol ⇌ 2-Inosose + NADH + H+  (cytosol)
   Genes: psyh:D0S48_10475

3. Hexokinase (rxn34232_c), EC 2.7.1.1, 2.7.1.2
   D-Glucose + ATP ⇌ ADP + H+ + D-glucose-6-phosphate  (cytosol)
   Genes: vil:CFK37_10350 or cbn:CbC4_0653 or bmur:ABE28_015185 or atm:ANT_08960 or upv:EJN92_03410

4. Dttp:Alpha-D-Glucose-1-Phosphate Thymidylyltransferase (rxn33715_c), EC 2.7.7.24
   Glucose-1-phosphate + TTP ⇌ PPi + dTDPglucose  (cytosol)
   Genes: ble:BleG1_3547

5. Dtdp-Glucose 4,6-Dehydratase (rxn33182_c), EC 4.2.1.46
   dTDPglucose → dTDP-4-oxo-6-deoxy-D-glucose + H2O  (cytosol)
   Genes: bck:BCO26_0353

6. dTDP-4-dehydro-6-deoxy-D-glucose 3,5-epimerase (rxn02000_c), EC 5.1.3.13
   dTDP-4-oxo-6-deoxy-D-glucose ⇌ dTDP-4-oxo-L-rhamnose  (cytosol)
   Genes: pll:I858_011195

7. Dtdp-4-Dehydrorhamnose Reductase (rxn32259_c), EC 1.1.1.133
   dTDP-4-oxo-L-rhamnose + NADPH + H+ ⇌ dTDP-rhamnose + NADP  (cytosol)
   Genes: bon:A361_11800 or bhk:B4U37_20050

Genes: bon:A361_11800, bhk:B4U37_20050, eat:EAT1b_2794, bsj:UP17_07050, bck:BCO26_0353, vil:CFK37_10350, cbn:CbC4_0653, bmur:ABE28_015185, atm:ANT_08960, upv:EJN92_03410, pll:I858_011195, psyh:D0S48_10475, ble:BleG1_3547